Organism: Oryza brachyantha
Source: MapMan bin assignment (PLAZA 5.0)

Genes assigned to this bin (1):
- LOC102715812 (dnaJ protein ERDJ7)

MapMan bin: Protein homeostasis > protein quality control > ER Quality Control (ERQC) machinery > BiP chaperone system > co-chaperone (ERdj7)
Identifier: 19.1.1.2.4
Parent bin: Protein homeostasis > protein quality control > ER Quality Control (ERQC) machinery > BiP chaperone system
